# Propanoate metabolism - Platalea leucorodia (Eurasian spoonbill)
KEGG pathway plec00640
Organism: Platalea leucorodia (Eurasian spoonbill) (Eukaryotes > Animals > Birds > Pelecaniformes)
The steps and any description are KEGG's general ones. This genome's genes are matched to them by orthology.
Only part of this genome's gene assignments is listed here.
Class: Metabolism > Carbohydrate metabolism

[Reactions]
* Propanoyl-CoA <=> Propenoyl-CoA. Propanoyl-CoA + Oxygen <=> Propenoyl-CoA + Hydrogen peroxide (R12356, EC 1.3.3.6). Catalysed by acyl-CoA oxidase: ACOX3 (309592410), ACOX1 (309597328).
* Propenoyl-CoA <=> 3-Hydroxypropionyl-CoA. 3-Hydroxypropionyl-CoA <=> Propenoyl-CoA + H2O (R03045, EC 4.2.1.17). Catalysed by enoyl-CoA hydratase / 3-hydroxyacyl-CoA dehydrogenase / 3,2-trans-enoyl-CoA isomerase: EHHADH (309594219).
* 3-Hydroxypropionyl-CoA => 3-Hydroxypropanoate. 3-Hydroxypropanoate + CoA <=> 3-Hydroxypropionyl-CoA + H2O (R03158, EC 3.1.2.4). Catalysed by 3-hydroxyisobutyryl-CoA hydrolase: HIBCH (309591184).
* Propanoyl-CoA => (S)-Methylmalonyl-CoA. ATP + Propanoyl-CoA + HCO3- <=> ADP + Orthophosphate + (S)-Methylmalonyl-CoA (R01859, EC 6.4.1.3). Catalysed by propionyl-CoA carboxylase beta subunit: PCCB (309594165).
* (R)-Methylmalonyl-CoA <=> Succinyl-CoA (R00833, EC 5.4.99.2). Catalysed by methylmalonyl-CoA mutase: MMUT (309588379).
* Propanoyl-CoA <=> Propionyladenylate. Propionyladenylate + CoA <=> AMP + Propanoyl-CoA (R00926, EC 6.2.1.1, 6.2.1.17). Catalysed by acetyl-CoA synthetase: ACSS1 (309587974), LOC309593215 (309593215), ACSS2 (309596966); propionyl-CoA synthetase: ACSS3 (309589095).
* Propionyladenylate <=> Propanoate. ATP + Propanoate <=> Diphosphate + Propionyladenylate (R01354, EC 6.2.1.1, 6.2.1.17). Catalysed by acetyl-CoA synthetase: ACSS1, LOC309593215, ACSS2; propionyl-CoA synthetase: ACSS3.
* Thiamin diphosphate + 2-Oxobutanoate => 2-(alpha-Hydroxypropyl)thiamine diphosphate. 2-Oxobutanoate + Thiamin diphosphate <=> 2-(alpha-Hydroxypropyl)thiamine diphosphate + CO2 (R10996, EC 1.2.4.4). Catalysed by 2-oxoisovalerate dehydrogenase E1 component subunit alpha: BCKDHA (309600849).
* 2-(alpha-Hydroxypropyl)thiamine diphosphate + Enzyme N6-(lipoyl)lysine <=> Enzyme N6-(S-propyldihydrolipoyl)lysine + Thiamin diphosphate (R10997, EC 1.2.4.4). Catalysed by 2-oxoisovalerate dehydrogenase E1 component subunit alpha: BCKDHA.
* Enzyme N6-(dihydrolipoyl)lysine => Enzyme N6-(lipoyl)lysine. Enzyme N6-(dihydrolipoyl)lysine + NAD+ <=> Enzyme N6-(lipoyl)lysine + NADH + H+ (R07618, EC 1.8.1.4). Catalysed by dihydrolipoyl dehydrogenase: DLD (309590070).
* Acetyl-CoA => Malonyl-CoA. ATP + Acetyl-CoA + HCO3- <=> ADP + Orthophosphate + Malonyl-CoA (R00742, EC 6.4.1.2). Catalysed by acetyl-CoA carboxylase / biotin carboxylase 2: ACACB (309596474).
* Succinate <=> Succinyl-CoA. GTP + Succinate + CoA <=> GDP + Orthophosphate + Succinyl-CoA (R00432, EC 6.2.1.4). Catalysed by succinyl-CoA synthetase alpha subunit: SUCLG1 (309591941); succinyl-CoA synthetase beta subunit: SUCLG2 (309594979), SUCLA2 (309604284).
